Thiamine diphosphate biosynthesis in Kocuria marina subsp. indica

Class: Cofactor biosynthesis. Proteins placed by automatic annotation (unreviewed entries).

Sub-pathway: 4-amino-2-methyl-5-diphosphomethylpyrimidine from 5-amino-1-(5-phospho-D-ribosyl)imidazole
Step 2 of 3: hydroxymethylpyrimidine kinase (EC 2.7.1.49); phosphooxymethylpyrimidine kinase (EC 2.7.4.7). Genes: SAMN06296028_11551 (A0A1X7DV32)
  4-amino-5-hydroxymethyl-2-methylpyrimidine + ATP = 4-amino-2-methyl-5-(phosphooxymethyl)pyrimidine + ADP + H(+) [RHEA:23096]
  4-amino-2-methyl-5-(phosphooxymethyl)pyrimidine + ATP = 4-amino-2-methyl-5-(diphosphooxymethyl)pyrimidine + ADP [RHEA:19893]

Sub-pathway: thiamine phosphate from 4-amino-2-methyl-5-diphosphomethylpyrimidine and 4-methyl-5-(2-phosphoethyl)-thiazole
Step 1 of 1: thiamine phosphate synthase (EC 2.5.1.3). Genes: thiE (SAMN06296028_102151, A0A1X7CBX8)
  2-(2-carboxy-4-methylthiazol-5-yl)ethyl phosphate + 4-amino-2-methyl-5-(diphosphooxymethyl)pyrimidine + 2 H(+) = thiamine phosphate + CO2 + diphosphate [RHEA:47848]
  4-methyl-5-(2-phosphooxyethyl)-thiazole + 4-amino-2-methyl-5-(diphosphooxymethyl)pyrimidine + H(+) = thiamine phosphate + diphosphate [RHEA:22328]
  2-[(2R,5Z)-2-carboxy-4-methylthiazol-5(2H)-ylidene]ethyl phosphate + 4-amino-2-methyl-5-(diphosphooxymethyl)pyrimidine + 2 H(+) = thiamine phosphate + CO2 + diphosphate [RHEA:47844]

Sub-pathway: thiamine diphosphate from thiamine phosphate
Step 1 of 1: thiamine-phosphate kinase (EC 2.7.4.16). Genes: thiL (SAMN06296028_10344, A0A1X7CFJ8)
  thiamine phosphate + ATP = thiamine diphosphate + ADP [RHEA:15913]

Not placed at a step:
Member: pyridoxal kinase (EC 2.7.1.35). Genes: SAMN06296028_13211 (A0A1X7EFI8)
  pyridoxal + ATP = pyridoxal 5'-phosphate + ADP + H(+) [RHEA:10224]
Member: glycine oxidase (EC 1.4.3.19). Genes: SAMN06296028_102149 (A0A1X7CC13)
  glycine + O2 + H2O = glyoxylate + H2O2 + NH4(+) [RHEA:11532]
Member: thiazole synthase (EC 2.8.1.10). Genes: thiG (SAMN06296028_102147, A0A1X7CBW9)
  [ThiS sulfur-carrier protein]-C-terminal-Gly-aminoethanethioate + 2-iminoacetate + 1-deoxy-D-xylulose 5-phosphate = [ThiS sulfur-carrier protein]-C-terminal Gly-Gly + 2-[(2R,5Z)-2-carboxy-4-methylthiazol-5(2H)-ylidene]ethyl phosphate + 2 H2O + H(+) [RHEA:26297]
